Pathway: Toluene degradation - Caballeronia cordobensis
KEGG pathway bue00623
Organism: Caballeronia cordobensis (Prokaryotes > Bacteria > Betaproteobacteria > Caballeronia)
The steps and any description are KEGG's general ones. This genome's genes are matched to them by orthology.
Class: Metabolism > Xenobiotics biodegradation and metabolism

## Reactions
- Benzylsuccinate => Benzylsuccinyl-CoA. Benzylsuccinate + Succinyl-CoA <=> Benzylsuccinyl-CoA + Succinate (R05588, EC 2.8.3.15). Catalysed by benzylsuccinate CoA-transferase BbsE subunit: bbsE (BRPE67_CCDS05370); benzylsuccinate CoA-transferase BbsF subunit: BRPE67_CCDS05380.
- E-Phenylitaconyl-CoA => (2S)-[(R)-Hydroxy(phenyl)methyl]succinyl-CoA. E-Phenylitaconyl-CoA + H2O <=> (2S)-[(R)-Hydroxy(phenyl)methyl]succinyl-CoA (R05599, EC 4.2.1.180). Catalysed by (E)-benzylidenesuccinyl-CoA hydratase: BRPE67_DCDS02180, BRPE67_ECDS03050.
- Toluene => Benzyl alcohol. Benzyl alcohol + 2 Oxidized ferredoxin + H2O <=> Toluene + Oxygen + 2 Reduced ferredoxin + 2 H+ (R02550, EC 1.14.15.26, 1.14.13.-). Catalysed by toluene monooxygenase system ferredoxin subunit: BRPE67_FCDS01820; toluene monooxygenase electron transfer component: BRPE67_DCDS10130, BRPE67_FCDS01810.
- Benzaldehyde => Benzoate. Benzaldehyde + NAD+ + H2O <=> Benzoate + NADH + H+ (R01419, EC 1.2.1.28). Catalysed by benzaldehyde dehydrogenase (NAD): BRPE67_DCDS03970.
- Toluene => o-Cresol. Toluene + Oxygen + NADH + H+ <=> o-Cresol + NAD+ + H2O (R03560, EC 1.14.13.243). Catalysed by phenol/toluene 2-monooxygenase (NADH) P3/A3: BRPE67_CCDS12530; phenol/toluene 2-monooxygenase (NADH) P1/A1: BRPE67_CCDS12510; phenol/toluene 2-monooxygenase (NADH) P2/A2: mmoB_dmpM (BRPE67_CCDS12520); phenol/toluene 2-monooxygenase (NADH) P4/A4: BRPE67_CCDS12540; phenol/toluene 2-monooxygenase (NADH) P5/A5: BRPE67_CCDS12550; phenol/toluene 2-monooxygenase (NADH) P0/A0: BRPE67_CCDS12500.
- o-Cresol => 2,3-Dihydroxytoluene. o-Cresol + Oxygen + NADH + H+ <=> 2,3-Dihydroxytoluene + NAD+ + H2O (R03608, EC 1.14.13.243). Catalysed by phenol/toluene 2-monooxygenase (NADH) P3/A3: BRPE67_CCDS12530; phenol/toluene 2-monooxygenase (NADH) P1/A1: BRPE67_CCDS12510; phenol/toluene 2-monooxygenase (NADH) P2/A2: mmoB_dmpM; phenol/toluene 2-monooxygenase (NADH) P4/A4: BRPE67_CCDS12540; phenol/toluene 2-monooxygenase (NADH) P5/A5: BRPE67_CCDS12550; phenol/toluene 2-monooxygenase (NADH) P0/A0: BRPE67_CCDS12500.
- Toluene => 3-Cresol. Toluene + Oxygen + NADPH + H+ <=> 3-Cresol + NADP+ + H2O (R03562, EC 1.14.13.-). Catalysed by toluene monooxygenase system ferredoxin subunit: BRPE67_FCDS01820; toluene monooxygenase electron transfer component: BRPE67_DCDS10130, BRPE67_FCDS01810.
- 3-Cresol => 2,3-Dihydroxytoluene. 3-Cresol + Oxygen + NADPH + H+ <=> 2,3-Dihydroxytoluene + NADP+ + H2O (R03566, EC 1.14.13.7). Catalysed by phenol 2-monooxygenase (NADPH): BRPE67_BCDS08460.
- 3-Hydroxybenzaldehyde => 3-Hydroxybenzoate. 3-Hydroxybenzaldehyde + NAD+ + H2O <=> 3-Hydroxybenzoate + NADH + H+ (R07667, EC 1.2.1.28). Catalysed by benzaldehyde dehydrogenase (NAD): BRPE67_DCDS03970.
- Toluene => 4-Cresol. Toluene + NADH + H+ + Oxygen <=> 4-Cresol + NAD+ + H2O (R05666, EC 1.14.13.236). Catalysed by toluene monooxygenase system ferredoxin subunit: BRPE67_FCDS01820; toluene monooxygenase electron transfer component: BRPE67_DCDS10130, BRPE67_FCDS01810.
- 4-Cresol => 4-Hydroxybenzaldehyde. 4-Cresol + 4 Oxidized azurin + H2O <=> 4-Hydroxybenzaldehyde + 4 Reduced azurin + 4 H+ (R02675, EC 1.17.9.1). Catalysed by 4-cresol dehydrogenase (hydroxylating) flavoprotein subunit: pchF (BRPE67_BCDS05760).
- 4-Hydroxybenzaldehyde => 4-Hydroxybenzoate. 4-Hydroxybenzaldehyde + NAD+ + H2O <=> 4-Hydroxybenzoate + NADH + H+ (R01293, EC 1.2.1.28). Catalysed by benzaldehyde dehydrogenase (NAD): BRPE67_DCDS03970.
- 4-Methylcatechol => 3-Methyl-cis,cis-hexadienedioate. 4-Methylcatechol + Oxygen <=> 3-Methyl-cis,cis-hexadienedioate (R05299, EC 1.13.11.1). Catalysed by catechol 1,2-dioxygenase: BRPE67_DCDS03890, BRPE67_ACDS14130, BRPE67_CCDS12560.
- 3-Methyl-cis,cis-hexadienedioate => 4-Methylmuconolactone. 4-Methylmuconolactone <=> 3-Methyl-cis,cis-hexadienedioate (R05300, EC 5.5.1.1). Catalysed by muconate cycloisomerase: BRPE67_ACDS14150, BRPE67_DCDS03870.
- 3-Methyl-cis,cis-hexadienedioate <=> 3-Methylmuconolactone (R09229, EC 5.5.1.1). Catalysed by muconate cycloisomerase: BRPE67_ACDS14150, BRPE67_DCDS03870.
- 3-Chloro-2-methyldienelactone => 3-Chloro-2-methylmaleylacetate. 3-Chloro-2-methyldienelactone + H2O <=> 3-Chloro-2-methylmaleylacetate (R09220, EC 3.1.1.45). Catalysed by carboxymethylenebutenolidase: BRPE67_ACDS21040, BRPE67_ACDS27940, BRPE67_BCDS14970, BRPE67_DCDS13400.
- 2-Chloro-5-methyl-cis-dienelactone => 2-Chloro-5-methylmaleylacetate. 2-Chloro-5-methyl-cis-dienelactone + H2O <=> 2-Chloro-5-methylmaleylacetate (R09222, EC 3.1.1.45). Catalysed by carboxymethylenebutenolidase: BRPE67_ACDS21040, BRPE67_ACDS27940, BRPE67_BCDS14970, BRPE67_DCDS13400.
- 2-Chloro-5-methylmaleylacetate => 5-Methylmaleylacetate. 2-Chloro-5-methylmaleylacetate + NADH + H+ <=> 5-Methylmaleylacetate + NAD+ + Hydrochloric acid (R09223, EC 1.3.1.32). Catalysed by maleylacetate reductase: BRPE67_CCDS00230, BRPE67_CCDS06500, BRPE67_DCDS07490, BRPE67_ECDS03110.
- 5-Methylmaleylacetate => 2-Methyl-3-oxoadipate. 5-Methylmaleylacetate + NADH + H+ <=> 2-Methyl-3-oxoadipate + NAD+ (R09224, EC 1.3.1.32). Catalysed by maleylacetate reductase: BRPE67_CCDS00230, BRPE67_CCDS06500, BRPE67_DCDS07490, BRPE67_ECDS03110.
- 2,4-Dimethylphenol => 4-Hydroxy-3-methylbenzaldehyde. 2,4-Dimethylphenol + 4 Oxidized azurin + H2O <=> 4-Hydroxy-3-methylbenzaldehyde + 4 Reduced azurin + 4 H+ (R11194, EC 1.17.9.1). Catalysed by 4-cresol dehydrogenase (hydroxylating) flavoprotein subunit: pchF.
